Organism: Megamonas hypermegale. Proteins placed by automatic annotation (unreviewed entries).

Member: beta-ketoacyl-[acyl-carrier-protein] synthase III (EC 2.3.1.180); branched-chain beta-ketoacyl-[acyl-carrier-protein] synthase (EC 2.3.1.300). Genes: fabH (SAMEA4364220_01331, A0A239TRU6)
  malonyl-[ACP] + acetyl-CoA + H(+) = 3-oxobutanoyl-[ACP] + CO2 + CoA [RHEA:12080]
  2-methylpropanoyl-CoA + malonyl-[ACP] + H(+) = 4-methyl-3-oxopentanoyl-[ACP] + CO2 + CoA [RHEA:42268]
  3-methylbutanoyl-CoA + malonyl-[ACP] + H(+) = 5-methyl-3-oxohexanoyl-[ACP] + CO2 + CoA [RHEA:42272]
  (2S)-2-methylbutanoyl-CoA + malonyl-[ACP] + H(+) = (4S)-4-methyl-3-oxohexanoyl-[ACP] + CO2 + CoA [RHEA:42276]
Member: 3-oxoacyl-[acyl-carrier-protein] reductase (EC 1.1.1.100). Genes: fabG_3 (SAMEA4364220_01328, A0A239TST2)
  a (3R)-hydroxyacyl-[ACP] + NADP(+) = a 3-oxoacyl-[ACP] + NADPH + H(+) [RHEA:17397]
Member: trans-2-enoyl-CoA reductase (NAD(+)) (EC 1.3.1.44). Genes: fabV (SAMEA4364220_00700, A0A239TJU4)
  a 2,3-saturated acyl-CoA + NAD(+) = a (2E)-enoyl-CoA + NADH + H(+) [RHEA:18177]
Member: beta-ketoacyl-[acyl-carrier-protein] synthase I (EC 2.3.1.41); beta-ketoacyl-[acyl-carrier-protein] synthase II (EC 2.3.1.179). Genes: fabF (SAMEA4364220_01325, A0A239TSS1)
  a fatty acyl-[ACP] + malonyl-[ACP] + H(+) = a 3-oxoacyl-[ACP] + holo-[ACP] + CO2 [RHEA:22836]
  (9Z)-hexadecenoyl-[ACP] + malonyl-[ACP] + H(+) = 3-oxo-(11Z)-octadecenoyl-[ACP] + holo-[ACP] + CO2 [RHEA:55040]
Other members. Genes: acpP (SAMEA4364220_01327, A0A239TSL8), accB (SAMEA4364220_02148, A0A239U6U7)

Pathway: fatty acid biosynthesis (lipid metabolism) in Megamonas hypermegale.
